EMBL GEMs Flammeovirga pacifica WPAGA1: Central Metabolism
Organism: Flammeovirga pacifica WPAGA1
4 reactions and 5 genes.
The model file names no subsystems; reactions are grouped by the subsystem or pathway that their identifiers have in BiGG, VMH, KEGG or MetaCyc, so a group may be only a fragment of its pathway.

1. Fumarate reductase / succinate dehydrogenase (irreversible) (periplasmic, membrane potential dissipating)
   Menaquinone 8 [cytosol] + Succinate [cytosol] + 2 H+ [periplasm] → Fumarate [cytosol] + 2 H+ [cytosol] + Menaquinol 8 [cytosol]
   Genes: WP_044223526.1 and WP_044223528.1 and WP_044223631.1

2. Glycerol-3-phosphate dehydrogenase (FAD), EC 1.1.99.5
   FAD + Glycerol 3-phosphate → Dihydroxyacetone phosphate + FADH2  (cytosol)
   Genes: WP_044222141.1

3. Isobutyryl-CoA mutase, EC 5.4.99.13
   Butanoyl-CoA ⇌ Isobutyryl-CoA  (cytosol)

4. Inositol 2-dehydrogenase, EC 1.1.1.18
   Myo-Inositol + NAD+ → H+ + NADH + 2-Inosose  (cytosol)
   Genes: WP_044220740.1

Genes: WP_044223526.1, WP_044223528.1, WP_044223631.1, WP_044222141.1, WP_044220740.1